Pathway: Valine, leucine and isoleucine degradation - Mycoplasma putrefaciens KS1
KEGG pathway mpf00280
Organism: Mycoplasma putrefaciens KS1 (Prokaryotes > Bacteria > Mycoplasmatota > Mycoplasma)
Derived from the reference map by orthology, which does not show that the pathway is active here.
Class: Metabolism > Amino acid metabolism

## Reactions
  Enzyme N6-(dihydrolipoyl)lysine => Enzyme N6-(lipoyl)lysine. Enzyme N6-(dihydrolipoyl)lysine + NAD+ <=> Enzyme N6-(lipoyl)lysine + NADH + H+ (R07618, EC 1.8.1.4). Catalysed by dihydrolipoyl dehydrogenase: pdhD (MPUT_0556), MPUT_0564.
